Organism: Medicago truncatula
Source: PlantRegMap
Method: promoter scan with the factor's binding motif, no further support

Genes with the motif in their promoter (1701):
Medtr0003s0630, Medtr0004s0260, Medtr0004s0510, Medtr0009s0240, Medtr0010s0230, Medtr0013s0290, Medtr0014s0250, Medtr0015s0160, Medtr0020s0020, Medtr0022s0020, Medtr0027s0180, Medtr0030s0060, Medtr0038s0060, Medtr0040s0150, Medtr0054s0190, Medtr0061s0080, Medtr0068s0070, Medtr0069s0080, Medtr0073s0020, Medtr0078s0060, Medtr0082s0180, Medtr0083s0120, Medtr0087s0040, Medtr0092s0100, Medtr0098s0100,
Medtr0105s0060, Medtr0127s0030, Medtr0132s0050, Medtr0137s0040, Medtr0148s0110, Medtr0155s0040, Medtr0168s0080, Medtr0172s0010, Medtr0173s0020, Medtr0177s0060, Medtr0194s0040, Medtr0230s0010, Medtr0237s0020, Medtr0240s0030, Medtr0286s0050, Medtr0302s0040, Medtr0311s0010, Medtr0339s0020, Medtr0366s0020, Medtr0376s0020, Medtr0419s0020, Medtr0421s0010, Medtr0449s0040, Medtr0475s0030, Medtr0511s0020,
Medtr0681s0020, Medtr0684s0020, Medtr0735s0010, Medtr0775s0020, Medtr0958s0010, Medtr1009s0010, Medtr1304s0010, Medtr1399s0010, Medtr1509s0010, Medtr1690s0010, Medtr1784s0010, Medtr1882s0010, Medtr1g006970, Medtr1g007170, Medtr1g007480, Medtr1g007640, Medtr1g007830, Medtr1g008240, Medtr1g009610, Medtr1g011610, Medtr1g011680, Medtr1g012360, Medtr1g012840, Medtr1g013000, Medtr1g013350,
Medtr1g013560, Medtr1g013680, Medtr1g014110, Medtr1g014310, Medtr1g017250, Medtr1g017260, Medtr1g017670, Medtr1g017900, Medtr1g019625, Medtr1g020000, Medtr1g021100, Medtr1g021280, Medtr1g022005, Medtr1g022030, Medtr1g022325, Medtr1g022330, Medtr1g023910, Medtr1g024085, Medtr1g025310, Medtr1g025460, Medtr1g025920, Medtr1g026100, Medtr1g026240, Medtr1g026310, Medtr1g026430,
Medtr1g026590, Medtr1g026770, Medtr1g027950, Medtr1g028150, Medtr1g028250, Medtr1g029340, Medtr1g029720, Medtr1g029850, Medtr1g030030, Medtr1g030050, Medtr1g031660, Medtr1g031790, Medtr1g031800, Medtr1g032240, Medtr1g032760, Medtr1g034450, Medtr1g035850, Medtr1g036140, Medtr1g036570, Medtr1g037410, Medtr1g038885, Medtr1g038900, Medtr1g039380, Medtr1g040475, Medtr1g040560,
Medtr1g041225, Medtr1g041300, Medtr1g041435, Medtr1g041915, Medtr1g043830, Medtr1g043840, Medtr1g044690, Medtr1g045930, Medtr1g047100, Medtr1g047160, Medtr1g047250, Medtr1g047790, Medtr1g047990, Medtr1g049180, Medtr1g050462, Medtr1g050508, Medtr1g050538, Medtr1g050570, Medtr1g051155, Medtr1g051240, Medtr1g051285, Medtr1g051360, Medtr1g052575, Medtr1g053160, Medtr1g053285,
Medtr1g053955, Medtr1g054465, Medtr1g054525, Medtr1g054545, Medtr1g054670, Medtr1g056460, Medtr1g057550, Medtr1g059270, Medtr1g059590, Medtr1g059830, Medtr1g059840, Medtr1g059880, Medtr1g060120, Medtr1g060500, Medtr1g060520, Medtr1g060720, Medtr1g061330, Medtr1g061540, Medtr1g061900, Medtr1g062840, Medtr1g063100, Medtr1g063950, Medtr1g067020, Medtr1g067570, Medtr1g069195,
Medtr1g069445, Medtr1g069450, Medtr1g069465, Medtr1g070050, Medtr1g070190, Medtr1g070240, Medtr1g071380, Medtr1g071530, Medtr1g072140, Medtr1g072550, Medtr1g072800, Medtr1g072990, Medtr1g073480, Medtr1g073490, Medtr1g074070, Medtr1g074380, Medtr1g075060, Medtr1g075330, Medtr1g075800, Medtr1g076210, Medtr1g076750, Medtr1g076880, Medtr1g077020, Medtr1g077540, Medtr1g078190,
Medtr1g078210, Medtr1g080020, Medtr1g080460, Medtr1g081230, Medtr1g081425, Medtr1g081440, Medtr1g081660, Medtr1g081710, Medtr1g083060, Medtr1g083720, Medtr1g083900, Medtr1g084140, Medtr1g085100, Medtr1g085150, Medtr1g085420, Medtr1g086000, Medtr1g086010, Medtr1g086340, Medtr1g086660, Medtr1g087015, Medtr1g087470, Medtr1g088180, Medtr1g088230, Medtr1g088955, Medtr1g089280,
Medtr1g090750, Medtr1g092670, Medtr1g092680, Medtr1g093210, Medtr1g093280, Medtr1g093600, Medtr1g094010, Medtr1g094065, Medtr1g094210, Medtr1g094260, Medtr1g094635, Medtr1g094730, Medtr1g095360, Medtr1g095680, Medtr1g095703, Medtr1g096270, Medtr1g097270, Medtr1g097910, Medtr1g098160, Medtr1g098280, Medtr1g098460, Medtr1g098510, Medtr1g098550, Medtr1g100375, Medtr1g100385,
Medtr1g101015, Medtr1g102335, Medtr1g102520, Medtr1g102920, Medtr1g104820, Medtr1g104870, Medtr1g105710, Medtr1g106215, Medtr1g106700, Medtr1g106770, Medtr1g106775, Medtr1g106940, Medtr1g107135, Medtr1g107215, Medtr1g107350, Medtr1g107355, Medtr1g107455, Medtr1g107520, Medtr1g107525, Medtr1g108550, Medtr1g108690, Medtr1g109090, Medtr1g110260, Medtr1g111100, Medtr1g112700,
Medtr1g112720, Medtr1g112950, Medtr1g113050, Medtr1g114115, Medtr1g114550, Medtr1g114600, Medtr1g115440, Medtr1g115465, Medtr1g115540, Medtr1g116660, Medtr1g471070, Medtr1g492910, Medtr1g495735, Medtr2g005110, Medtr2g005340, Medtr2g005455, Medtr2g006390, Medtr2g006770, Medtr2g006930, Medtr2g006960, Medtr2g007890, Medtr2g008220, Medtr2g008410, Medtr2g008505, Medtr2g009810,
Medtr2g009960, Medtr2g010090, Medtr2g010120, Medtr2g010330, Medtr2g010490, Medtr2g010520, Medtr2g010980, Medtr2g011055, Medtr2g012480, Medtr2g012533, Medtr2g012640, Medtr2g012650, Medtr2g013140, Medtr2g013300, Medtr2g013350, Medtr2g013535, Medtr2g013780, Medtr2g014680, Medtr2g015210, Medtr2g015510, Medtr2g015875, Medtr2g016390, Medtr2g017540, Medtr2g017550, Medtr2g017915,
Medtr2g018020, Medtr2g018145, Medtr2g018290, Medtr2g018660, Medtr2g018820, Medtr2g019320, Medtr2g019630, Medtr2g020380, Medtr2g020520, Medtr2g021242, Medtr2g022530, Medtr2g022540, Medtr2g022950, Medtr2g023220, Medtr2g024290, Medtr2g025315, Medtr2g026630, Medtr2g027100, Medtr2g027300, Medtr2g028440, Medtr2g028880, Medtr2g029790, Medtr2g030260, Medtr2g033485, Medtr2g035310,
Medtr2g035480, Medtr2g035580, Medtr2g035720, Medtr2g036320, Medtr2g037320, Medtr2g039450, Medtr2g039880, Medtr2g039903, Medtr2g039930, Medtr2g040050, Medtr2g040350, Medtr2g040580, Medtr2g040960, Medtr2g041280, Medtr2g042135, Medtr2g042460, Medtr2g042470, Medtr2g042520, Medtr2g043150, Medtr2g043890, Medtr2g044180, Medtr2g044320, Medtr2g044600, Medtr2g044960, Medtr2g045305,
Medtr2g046590, Medtr2g047070, Medtr2g047080, Medtr2g047200, Medtr2g047838, Medtr2g047975, Medtr2g048860, Medtr2g049640, Medtr2g049990, Medtr2g054130, Medtr2g054940, Medtr2g055010, Medtr2g058580, Medtr2g059540, Medtr2g060720, Medtr2g064440, Medtr2g064700, Medtr2g064760, Medtr2g066040, Medtr2g066810, Medtr2g066860, Medtr2g067320, Medtr2g068890, Medtr2g068990, Medtr2g069420,
Medtr2g071700, Medtr2g072450, Medtr2g072560, Medtr2g072740, Medtr2g072850, Medtr2g072860, Medtr2g073570, Medtr2g075275, Medtr2g076330, Medtr2g076340, Medtr2g076680, Medtr2g078010, Medtr2g078200, Medtr2g079560, Medtr2g079700, Medtr2g079800, Medtr2g079980, Medtr2g081330, Medtr2g081360, Medtr2g081370, Medtr2g082185, Medtr2g083440, Medtr2g084505, Medtr2g086740, Medtr2g086780,
Medtr2g086880, Medtr2g087400, Medtr2g087445, Medtr2g088240, Medtr2g088670, Medtr2g089020, Medtr2g089470, Medtr2g090035, Medtr2g090165, Medtr2g090175, Medtr2g090295, Medtr2g090405, Medtr2g090685, Medtr2g091135, Medtr2g091275, Medtr2g091325, Medtr2g093050, Medtr2g093060, Medtr2g094160, Medtr2g094740, Medtr2g095290, Medtr2g095470, Medtr2g095480, Medtr2g095830, Medtr2g095880,
Medtr2g095960, Medtr2g096960, Medtr2g098015, Medtr2g098830, Medtr2g099400, Medtr2g099820, Medtr2g099890, Medtr2g100000, Medtr2g100680, Medtr2g100690, Medtr2g100870, Medtr2g101420, Medtr2g101430, Medtr2g101675, Medtr2g101770, Medtr2g102030, Medtr2g102273, Medtr2g104210, Medtr2g104790, Medtr2g104930, Medtr2g105100, Medtr2g105380, Medtr2g105390, Medtr2g105770, Medtr2g435540,
Medtr2g436100, Medtr2g436380, Medtr2g436940, Medtr2g437460, Medtr2g438830, Medtr2g450710, Medtr2g451430, Medtr2g460710, Medtr2g461200, Medtr2g461320, Medtr3g005100, Medtr3g006500, Medtr3g007300, Medtr3g007490, Medtr3g007710, Medtr3g008430, Medtr3g009360, Medtr3g010010, Medtr3g010110, Medtr3g010120, Medtr3g010260, Medtr3g010640, Medtr3g011140, Medtr3g011355, Medtr3g011680,
Medtr3g013570, Medtr3g013860, Medtr3g014540, Medtr3g015120, Medtr3g016340, Medtr3g019290, Medtr3g021205, Medtr3g022790, Medtr3g023720, Medtr3g025550, Medtr3g025960, Medtr3g026400, Medtr3g026750, Medtr3g026910, Medtr3g026920, Medtr3g028640, Medtr3g029550, Medtr3g029720, Medtr3g029800, Medtr3g030240, Medtr3g030480, Medtr3g032140, Medtr3g032360, Medtr3g034460, Medtr3g034540,
Medtr3g040260, Medtr3g040410, Medtr3g040430, Medtr3g041730, Medtr3g044870, Medtr3g045410, Medtr3g045440, Medtr3g045730, Medtr3g048420, Medtr3g049530, Medtr3g050960, Medtr3g051920, Medtr3g052068, Medtr3g052072, Medtr3g052770, Medtr3g053270, Medtr3g054130, Medtr3g054330, Medtr3g055920, Medtr3g056565, Medtr3g058460, Medtr3g058520, Medtr3g058560, Medtr3g058970, Medtr3g061900,
Medtr3g063250, Medtr3g063410, Medtr3g065010, Medtr3g065370, Medtr3g065630, Medtr3g065705, Medtr3g065890, Medtr3g067433, Medtr3g067437, Medtr3g067665, Medtr3g067745, Medtr3g068175, Medtr3g070140, Medtr3g070755, Medtr3g071560, Medtr3g072180, Medtr3g073110, Medtr3g073390, Medtr3g074620, Medtr3g074670, Medtr3g077200, Medtr3g077860, Medtr3g077990, Medtr3g078380, Medtr3g078480,
Medtr3g078490, Medtr3g078780, Medtr3g079530, Medtr3g079550, Medtr3g079900, Medtr3g079980, Medtr3g080280, Medtr3g080330, Medtr3g080410, Medtr3g080530, Medtr3g080690, Medtr3g080960, Medtr3g080980, Medtr3g081240, Medtr3g082160, Medtr3g083285, Medtr3g083620, Medtr3g083980, Medtr3g084350, Medtr3g085020, Medtr3g086520, Medtr3g087080, Medtr3g087250, Medtr3g088380, Medtr3g088425,
Medtr3g088435, Medtr3g088515, Medtr3g088705, Medtr3g088880, Medtr3g088890, Medtr3g088930, Medtr3g090160, Medtr3g090430, Medtr3g090860, Medtr3g090900, Medtr3g091230, Medtr3g091270, Medtr3g091650, Medtr3g093040, Medtr3g093185, Medtr3g093530, Medtr3g093570, Medtr3g095720, Medtr3g096160, Medtr3g096940, Medtr3g097080, Medtr3g097290, Medtr3g098290, Medtr3g098310, Medtr3g098490,
Medtr3g099100, Medtr3g099350, Medtr3g099950, Medtr3g102790, Medtr3g102970, Medtr3g105390, Medtr3g105730, Medtr3g106900, Medtr3g106920, Medtr3g106930, Medtr3g107730, Medtr3g107860, Medtr3g108270, Medtr3g108490, Medtr3g108943, Medtr3g109210, Medtr3g109932, Medtr3g109982, Medtr3g110010, Medtr3g110172, Medtr3g110185, Medtr3g110530, Medtr3g111210, Medtr3g113260, Medtr3g114010,
Medtr3g114610, Medtr3g114845, Medtr3g114890, Medtr3g115510, Medtr3g116120, Medtr3g116595, Medtr3g116670, Medtr3g116990, Medtr3g117010, Medtr3g117140, Medtr3g117530, Medtr3g117580, Medtr3g117680, Medtr3g117890, Medtr3g118200, Medtr3g118370, Medtr3g118500, Medtr3g408390, Medtr3g435430, Medtr3g436830, Medtr3g448430, Medtr3g449370, Medtr3g449390, Medtr3g450160, Medtr3g450670,
Medtr3g450690, Medtr3g452530, Medtr3g452610, Medtr3g452790, Medtr3g452810, Medtr3g456070, Medtr3g462780, Medtr3g463620, Medtr3g464170, Medtr3g464250, Medtr3g464310, Medtr3g464660, Medtr3g464720, Medtr3g465800, Medtr3g467550, Medtr3g467620, Medtr4g005090, Medtr4g005500, Medtr4g006560, Medtr4g006840, Medtr4g007580, Medtr4g007850, Medtr4g008660, Medtr4g010060, Medtr4g010650,
Medtr4g011200, Medtr4g011250, Medtr4g011270, Medtr4g011820, Medtr4g012740, Medtr4g013240, Medtr4g013265, Medtr4g013290, Medtr4g014480, Medtr4g015220, Medtr4g015990, Medtr4g016040, Medtr4g016630, Medtr4g017410, Medtr4g019950, Medtr4g021037, Medtr4g021535, Medtr4g021715, Medtr4g021760, Medtr4g023470, Medtr4g024890, Medtr4g025930, Medtr4g026070, Medtr4g026500, Medtr4g027245,
Medtr4g027400, Medtr4g027450, Medtr4g028240, Medtr4g029030, Medtr4g030060, Medtr4g032380, Medtr4g032660, Medtr4g033270, Medtr4g033275, Medtr4g033390, Medtr4g035330, Medtr4g035830, Medtr4g036095, Medtr4g036275, Medtr4g036335, Medtr4g036385, Medtr4g036465, Medtr4g036580, Medtr4g037015, Medtr4g037575, Medtr4g039410, Medtr4g040410, Medtr4g044463, Medtr4g045990, Medtr4g046090,
Medtr4g046723, Medtr4g048070, Medtr4g049480, Medtr4g049830, Medtr4g050490, Medtr4g051625, Medtr4g051702, Medtr4g051880, Medtr4g052920, Medtr4g052930, Medtr4g052940, Medtr4g053360, Medtr4g054240, Medtr4g054965, Medtr4g056020, Medtr4g056340, Medtr4g057120, Medtr4g057655, Medtr4g058910, Medtr4g059530, Medtr4g061070, Medtr4g061120, Medtr4g061240, Medtr4g062480, Medtr4g063285,
Medtr4g063410, Medtr4g063620, Medtr4g064897, Medtr4g064963, Medtr4g065050, Medtr4g065085, Medtr4g065087, Medtr4g065150, Medtr4g065380, Medtr4g065445, Medtr4g066300, Medtr4g067180, Medtr4g067340, Medtr4g068270, Medtr4g068320, Medtr4g069680, Medtr4g069840, Medtr4g069960, Medtr4g070200, Medtr4g071040, Medtr4g071050, Medtr4g071060, Medtr4g071230, Medtr4g071665, Medtr4g072320,
Medtr4g072790, Medtr4g073010, Medtr4g073660, Medtr4g073700, Medtr4g074140, Medtr4g074170, Medtr4g074640, Medtr4g075680, Medtr4g077100, Medtr4g078683, Medtr4g079280, Medtr4g079330, Medtr4g080700, Medtr4g081270, Medtr4g081410, Medtr4g082883, Medtr4g084000, Medtr4g084160, Medtr4g084480, Medtr4g085740, Medtr4g085930, Medtr4g086220, Medtr4g088405, Medtr4g088800, Medtr4g088810,
Medtr4g088905, Medtr4g090610, Medtr4g090990, Medtr4g091020, Medtr4g091470, Medtr4g092050, Medtr4g092880, Medtr4g093080, Medtr4g093845, Medtr4g094215, Medtr4g094222, Medtr4g094240, Medtr4g094325, Medtr4g094428, Medtr4g094528, Medtr4g094640, Medtr4g094725, Medtr4g094832, Medtr4g094880, Medtr4g095075, Medtr4g095710, Medtr4g096770, Medtr4g097280, Medtr4g098700, Medtr4g098990,
Medtr4g099450, Medtr4g100350, Medtr4g100530, Medtr4g101050, Medtr4g101100, Medtr4g101190, Medtr4g102290, Medtr4g103350, Medtr4g103390, Medtr4g103865, Medtr4g104060, Medtr4g104240, Medtr4g104690, Medtr4g104830, Medtr4g105010, Medtr4g105550, Medtr4g107210, Medtr4g108080, Medtr4g108100, Medtr4g108640, Medtr4g109490, Medtr4g109720, Medtr4g112570, Medtr4g112580, Medtr4g112790,
Medtr4g113830, Medtr4g113990, Medtr4g114210, Medtr4g114720, Medtr4g114920, Medtr4g115160, Medtr4g115510, Medtr4g115610, Medtr4g116170, Medtr4g116890, Medtr4g117120, Medtr4g117140, Medtr4g117180, Medtr4g117610, Medtr4g119380, Medtr4g119422, Medtr4g119460, Medtr4g120080, Medtr4g120300, Medtr4g120400, Medtr4g120720, Medtr4g120880, Medtr4g121960, Medtr4g122090, Medtr4g122580,
Medtr4g122880, Medtr4g123010, Medtr4g124470, Medtr4g124770, Medtr4g125530, Medtr4g126070, Medtr4g126140, Medtr4g126260, Medtr4g126310, Medtr4g127390, Medtr4g127440, Medtr4g127570, Medtr4g127770, Medtr4g128080, Medtr4g128620, Medtr4g128840, Medtr4g129770, Medtr4g130190, Medtr4g130350, Medtr4g131390, Medtr4g131810, Medtr4g132910, Medtr4g132980, Medtr4g133550, Medtr4g133760,
Medtr4g478250, Medtr4g485520, Medtr5g004630, Medtr5g004870, Medtr5g004910, Medtr5g005990, Medtr5g006660, Medtr5g006795, Medtr5g007340, Medtr5g007870, Medtr5g009580, Medtr5g009630, Medtr5g010060, Medtr5g010110, Medtr5g010140, Medtr5g010555, Medtr5g010770, Medtr5g010910, Medtr5g010940, Medtr5g012080, Medtr5g012660, Medtr5g012780, Medtr5g013020, Medtr5g013170, Medtr5g013340,
Medtr5g013787, Medtr5g013900, Medtr5g013940, Medtr5g013980, Medtr5g014490, Medtr5g015350, Medtr5g015470, Medtr5g015950, Medtr5g016320, Medtr5g016370, Medtr5g016410, Medtr5g016480, Medtr5g016560, Medtr5g016590, Medtr5g017000, Medtr5g018610, Medtr5g018755, Medtr5g019040, Medtr5g019220, Medtr5g019350, Medtr5g019420, Medtr5g019500, Medtr5g019760, Medtr5g019810, Medtr5g019910,
Medtr5g020180, Medtr5g021270, Medtr5g021520, Medtr5g022050, Medtr5g022250, Medtr5g022430, Medtr5g022440, Medtr5g023100, Medtr5g023960, Medtr5g024500, Medtr5g024650, Medtr5g024750, Medtr5g024810, Medtr5g024930, Medtr5g024960, Medtr5g024973, Medtr5g024990, Medtr5g025060, Medtr5g026040, Medtr5g026390, Medtr5g026400, Medtr5g026595, Medtr5g027520, Medtr5g028280, Medtr5g029650,
Medtr5g029850, Medtr5g030520, Medtr5g031360, Medtr5g031760, Medtr5g032090, Medtr5g032150, Medtr5g032340, Medtr5g032360, Medtr5g033360, Medtr5g033700, Medtr5g033780, Medtr5g034230, Medtr5g034260, Medtr5g034290, Medtr5g035590, Medtr5g036365, Medtr5g037170, Medtr5g037190, Medtr5g038970, Medtr5g039180, Medtr5g039690, Medtr5g039900, Medtr5g041040, Medtr5g041900, Medtr5g042620,
Medtr5g043215, Medtr5g043620, Medtr5g044170, Medtr5g046290, Medtr5g046300, Medtr5g046670, Medtr5g047230, Medtr5g048060, Medtr5g048270, Medtr5g048950, Medtr5g049260, Medtr5g049270, Medtr5g049520, Medtr5g049620, Medtr5g049800, Medtr5g049820, Medtr5g052160, Medtr5g053280, Medtr5g053290, Medtr5g053540, Medtr5g053610, Medtr5g053950, Medtr5g054680, Medtr5g054910, Medtr5g055550,
Medtr5g055650, Medtr5g055720, Medtr5g056620, Medtr5g056650, Medtr5g056670, Medtr5g057020, Medtr5g057460, Medtr5g057690, Medtr5g058225, Medtr5g058600, Medtr5g061460, Medtr5g061560, Medtr5g061825, Medtr5g062340, Medtr5g062800, Medtr5g063670, Medtr5g063730, Medtr5g063760, Medtr5g063950, Medtr5g064150, Medtr5g065560, Medtr5g065720, Medtr5g066150, Medtr5g066187, Medtr5g067510,
Medtr5g067980, Medtr5g068050, Medtr5g068260, Medtr5g068940, Medtr5g069650, Medtr5g069690, Medtr5g069870, Medtr5g069950, Medtr5g070500, Medtr5g070670, Medtr5g072040, Medtr5g072250, Medtr5g072450, Medtr5g072860, Medtr5g073165, Medtr5g073470, Medtr5g076800, Medtr5g077770, Medtr5g077870, Medtr5g078140, Medtr5g078235, Medtr5g079730, Medtr5g080010, Medtr5g080220, Medtr5g080590,
Medtr5g081480, Medtr5g082470, Medtr5g082490, Medtr5g082730, Medtr5g082860, Medtr5g083050, Medtr5g083120, Medtr5g083410, Medtr5g083420, Medtr5g084280, Medtr5g084550, Medtr5g084810, Medtr5g084840, Medtr5g087430, Medtr5g087500, Medtr5g087630, Medtr5g087635, Medtr5g088210, Medtr5g088490, Medtr5g088780, Medtr5g089280, Medtr5g089850, Medtr5g089890, Medtr5g090420, Medtr5g090570,
Medtr5g090850, Medtr5g091230, Medtr5g091240, Medtr5g093190, Medtr5g094850, Medtr5g095660, Medtr5g096850, Medtr5g097270, Medtr5g097330, Medtr5g097810, Medtr5g097970, Medtr5g098250, Medtr5g098860, Medtr6g003970, Medtr6g003980, Medtr6g004340, Medtr6g004980, Medtr6g005150, Medtr6g005260, Medtr6g005480, Medtr6g007030, Medtr6g007490, Medtr6g007653, Medtr6g008015, Medtr6g009540,
Medtr6g011090, Medtr6g012740, Medtr6g012960, Medtr6g014310, Medtr6g015000, Medtr6g015220, Medtr6g015320, Medtr6g016670, Medtr6g016850, Medtr6g016870, Medtr6g018680, Medtr6g018710, Medtr6g022420, Medtr6g022680, Medtr6g023180, Medtr6g024205, Medtr6g024220, Medtr6g025090, Medtr6g025740, Medtr6g026970, Medtr6g027390, Medtr6g027540, Medtr6g027890, Medtr6g029490, Medtr6g033315,
Medtr6g033435, Medtr6g033495, Medtr6g033515, Medtr6g033910, Medtr6g034680, Medtr6g034945, Medtr6g039370, Medtr6g039440, Medtr6g042420, Medtr6g043850, Medtr6g043860, Medtr6g044740, Medtr6g046300, Medtr6g046370, Medtr6g047590, Medtr6g047700, Medtr6g047880, Medtr6g048050, Medtr6g048310, Medtr6g049040, Medtr6g051380, Medtr6g051405, Medtr6g051425, Medtr6g052260, Medtr6g052340,
Medtr6g052740, Medtr6g053030, Medtr6g053040, Medtr6g053420, Medtr6g053740, Medtr6g055940, Medtr6g057520, Medtr6g059330, Medtr6g059680, Medtr6g059690, Medtr6g060705, Medtr6g060845, Medtr6g060860, Medtr6g060870, Medtr6g064950, Medtr6g065425, Medtr6g065980, Medtr6g069200, Medtr6g069510, Medtr6g070920, Medtr6g070940, Medtr6g072100, Medtr6g074890, Medtr6g075950, Medtr6g077460,
Medtr6g077970, Medtr6g078260, Medtr6g079200, Medtr6g079450, Medtr6g079590, Medtr6g079830, Medtr6g080710, Medtr6g080910, Medtr6g081745, Medtr6g082930, Medtr6g082950, Medtr6g082970, Medtr6g083270, Medtr6g083780, Medtr6g083980, Medtr6g084060, Medtr6g084710, Medtr6g084900, Medtr6g086675, Medtr6g086685, Medtr6g086805, Medtr6g087210, Medtr6g087290, Medtr6g087750, Medtr6g088415,
Medtr6g088740, Medtr6g088745, Medtr6g088845, Medtr6g090515, Medtr6g090585, Medtr6g092533, Medtr6g092580, Medtr6g452880, Medtr6g453030, Medtr6g453400, Medtr6g460620, Medtr6g461770, Medtr6g462630, Medtr6g463780, Medtr6g464190, Medtr6g464450, Medtr6g465030, Medtr7g005290, Medtr7g006120, Medtr7g006570, Medtr7g009090, Medtr7g010180, Medtr7g010870, Medtr7g011620, Medtr7g011630,
Medtr7g012790, Medtr7g013220, Medtr7g013590, Medtr7g014410, Medtr7g014620, Medtr7g015240, Medtr7g015970, Medtr7g016010, Medtr7g017130, Medtr7g017170, Medtr7g018110, Medtr7g018290, Medtr7g018590, Medtr7g019160, Medtr7g020830, Medtr7g021000, Medtr7g021040, Medtr7g021090, Medtr7g021440, Medtr7g022050, Medtr7g022250, Medtr7g022360, Medtr7g022810, Medtr7g023030, Medtr7g023590,
Medtr7g025040, Medtr7g025080, Medtr7g025355, Medtr7g026640, Medtr7g028432, Medtr7g028920, Medtr7g029455, Medtr7g029505, Medtr7g029630, Medtr7g029655, Medtr7g033040, Medtr7g033710, Medtr7g033720, Medtr7g034550, Medtr7g034745, Medtr7g034795, Medtr7g035455, Medtr7g038990, Medtr7g044920, Medtr7g050860, Medtr7g051020, Medtr7g051210, Medtr7g051850, Medtr7g051870, Medtr7g052280,
Medtr7g055787, Medtr7g055793, Medtr7g055963, Medtr7g056290, Medtr7g056353, Medtr7g056417, Medtr7g056613, Medtr7g056820, Medtr7g056823, Medtr7g057130, Medtr7g057270, Medtr7g057460, Medtr7g057470, Medtr7g057480, Medtr7g057490, Medtr7g057870, Medtr7g059225, Medtr7g059290, Medtr7g060475, Medtr7g060680, Medtr7g062650, Medtr7g062880, Medtr7g063560, Medtr7g064170, Medtr7g065220,
Medtr7g065230, Medtr7g065260, Medtr7g065860, Medtr7g066010, Medtr7g067450, Medtr7g068520, Medtr7g068700, Medtr7g068940, Medtr7g070240, Medtr7g070280, Medtr7g070500, Medtr7g070715, Medtr7g072000, Medtr7g072210, Medtr7g072710, Medtr7g074083, Medtr7g074240, Medtr7g075810, Medtr7g077070, Medtr7g077313, Medtr7g077860, Medtr7g078550, Medtr7g079020, Medtr7g079050, Medtr7g079180,
Medtr7g079200, Medtr7g079290, Medtr7g079430, Medtr7g080260, Medtr7g080380, Medtr7g080480, Medtr7g081010, Medtr7g081140, Medtr7g081360, Medtr7g081410, Medtr7g082590, Medtr7g082780, Medtr7g083010, Medtr7g083520, Medtr7g083540, Medtr7g083970, Medtr7g084360, Medtr7g084730, Medtr7g084840, Medtr7g084940, Medtr7g085850, Medtr7g085960, Medtr7g086030, Medtr7g086050, Medtr7g086310,
Medtr7g086710, Medtr7g087190, Medtr7g088370, Medtr7g089060, Medtr7g089250, Medtr7g089440, Medtr7g089470, Medtr7g089540, Medtr7g090080, Medtr7g090160, Medtr7g090340, Medtr7g090670, Medtr7g090730, Medtr7g090740, Medtr7g090820, Medtr7g091050, Medtr7g091500, Medtr7g091520, Medtr7g091560, Medtr7g091590, Medtr7g092545, Medtr7g092570, Medtr7g092770, Medtr7g093170, Medtr7g094350,
Medtr7g094670, Medtr7g095150, Medtr7g095890, Medtr7g096570, Medtr7g096720, Medtr7g096730, Medtr7g097230, Medtr7g098050, Medtr7g098170, Medtr7g098700, Medtr7g099130, Medtr7g099800, Medtr7g100020, Medtr7g100170, Medtr7g100750, Medtr7g100870, Medtr7g100880, Medtr7g101780, Medtr7g102980, Medtr7g102990, Medtr7g103360, Medtr7g103370, Medtr7g103610, Medtr7g104630, Medtr7g104785,
Medtr7g104915, Medtr7g104980, Medtr7g105250, Medtr7g105430, Medtr7g106040, Medtr7g106150, Medtr7g106330, Medtr7g107070, Medtr7g108535, Medtr7g108868, Medtr7g108890, Medtr7g109520, Medtr7g109640, Medtr7g109860, Medtr7g110370, Medtr7g110600, Medtr7g110630, Medtr7g110860, Medtr7g110900, Medtr7g110920, Medtr7g111380, Medtr7g111390, Medtr7g111450, Medtr7g111540, Medtr7g111700,
Medtr7g112850, Medtr7g112860, Medtr7g114490, Medtr7g114790, Medtr7g114810, Medtr7g114940, Medtr7g115040, Medtr7g115470, Medtr7g116960, Medtr7g116965, Medtr7g117410, Medtr7g117425, Medtr7g117550, Medtr7g117580, Medtr7g117620, Medtr7g117890, Medtr7g118040, Medtr7g405830, Medtr7g406840, Medtr7g407040, Medtr7g445890, Medtr7g461350, Medtr8g005165, Medtr8g005720, Medtr8g005860,
Medtr8g006430, Medtr8g006645, Medtr8g006800, Medtr8g006815, Medtr8g007155, Medtr8g007210, Medtr8g007220, Medtr8g007285, Medtr8g007435, Medtr8g009170, Medtr8g010150, Medtr8g010240, Medtr8g010750, Medtr8g011575, Medtr8g011580, Medtr8g011780, Medtr8g011890, Medtr8g012200, Medtr8g012360, Medtr8g012370, Medtr8g012990, Medtr8g013045, Medtr8g013095, Medtr8g013920, Medtr8g014320,
Medtr8g014530, Medtr8g014600, Medtr8g015290, Medtr8g015340, Medtr8g015860, Medtr8g016650, Medtr8g017060, Medtr8g018280, Medtr8g018747, Medtr8g018910, Medtr8g019650, Medtr8g020860, Medtr8g021010, Medtr8g021340, Medtr8g021980, Medtr8g022760, Medtr8g023140, Medtr8g023320, Medtr8g023700, Medtr8g026860, Medtr8g027305, Medtr8g027465, Medtr8g027515, Medtr8g027785, Medtr8g028090,
Medtr8g028280, Medtr8g028435, Medtr8g028550, Medtr8g028555, Medtr8g028600, Medtr8g028685, Medtr8g028750, Medtr8g030680, Medtr8g031170, Medtr8g031380, Medtr8g032040, Medtr8g032250, Medtr8g033290, Medtr8g033420, Medtr8g036200, Medtr8g037145, Medtr8g037355, Medtr8g038340, Medtr8g039290, Medtr8g039570, Medtr8g040043, Medtr8g040320, Medtr8g040390, Medtr8g040480, Medtr8g040740,
Medtr8g041570, Medtr8g042780, Medtr8g043450, Medtr8g044230, Medtr8g044820, Medtr8g044940, Medtr8g046295, Medtr8g052350, Medtr8g055930, Medtr8g056800, Medtr8g058250, Medtr8g058593, Medtr8g058910, Medtr8g058965, Medtr8g059115, Medtr8g059325, Medtr8g059435, Medtr8g061030, Medtr8g061130, Medtr8g061160, Medtr8g061280, Medtr8g061895, Medtr8g062080, Medtr8g062180, Medtr8g062750,
Medtr8g062790, Medtr8g063810, Medtr8g063950, Medtr8g065960, Medtr8g066340, Medtr8g066620, Medtr8g067030, Medtr8g069250, Medtr8g069770, Medtr8g069795, Medtr8g069990, Medtr8g070010, Medtr8g070580, Medtr8g070590, Medtr8g071180, Medtr8g071940, Medtr8g072640, Medtr8g072790, Medtr8g072800, Medtr8g074760, Medtr8g074780, Medtr8g076820, Medtr8g077000, Medtr8g077150, Medtr8g078200,
Medtr8g078690, Medtr8g078840, Medtr8g078870, Medtr8g078880, Medtr8g078960, Medtr8g079020, Medtr8g079130, Medtr8g080140, Medtr8g080200, Medtr8g080470, Medtr8g081540, Medtr8g085380, Medtr8g086080, Medtr8g086270, Medtr8g086490, Medtr8g086605, Medtr8g088150, Medtr8g088160, Medtr8g088310, Medtr8g089670, Medtr8g089970, Medtr8g090105, Medtr8g091265, Medtr8g091620, Medtr8g091995,
Medtr8g092080, Medtr8g093040, Medtr8g093850, Medtr8g093970, Medtr8g094290, Medtr8g095080, Medtr8g095170, Medtr8g096190, Medtr8g096290, Medtr8g098675, Medtr8g098695, Medtr8g098940, Medtr8g099045, Medtr8g099325, Medtr8g099575, Medtr8g099700, Medtr8g099725, Medtr8g099820, Medtr8g100040, Medtr8g100150, Medtr8g101480, Medtr8g101910, Medtr8g101990, Medtr8g103730, Medtr8g104320,
Medtr8g104330, Medtr8g104420, Medtr8g104430, Medtr8g105250, Medtr8g105540, Medtr8g105580, Medtr8g106630, Medtr8g106820, Medtr8g107280, Medtr8g107440, Medtr8g107460, Medtr8g446750, Medtr8g447090, Medtr8g461210, Medtr8g461290, Medtr8g463210, Medtr8g463900, Medtr8g464260, Medtr8g464770, Medtr8g465110, Medtr8g465970, Medtr8g466420, Medtr8g467110, Medtr8g468820, Medtr8g469540,
Medtr8g471060

Regulon: Medtr7g088090 targets
